Organism: Homo sapiens
Evidence: text mining, prediction, high-throughput screens or automatic expansion of pathway diagrams; not curated as such by hand

Text-mined or predicted regulation:
Transcription factors without a cited paper, each regulates transcription of [this gene product]: CEBPA, CTCF, EGR1, FOXA1, GATA3, RUNX1, TFAP2C [PAZAR, DoRothEA confidence D]; ZNF766 [ReMap, DoRothEA confidence D]

Target: CATSPER3
Identifier: Q86XQ3
Protein name: Cation channel sperm-associated protein 3